Pathway: Porphyrin metabolism - Granulicatella adiacens
KEGG pathway gad00860
Organism: Granulicatella adiacens (Prokaryotes > Bacteria > Bacilli > Granulicatella)
The steps and any description are KEGG's general ones. This genome's genes are matched to them by orthology.
Only part of this genome's gene assignments is listed here.
Class: Metabolism > Metabolism of cofactors and vitamins

Reactions
- Coproporphyrinogen III => Protoporphyrinogen IX. Coproporphyrinogen III + 2 S-Adenosyl-L-methionine <=> Protoporphyrinogen IX + 2 CO2 + 2 L-Methionine + 2 5'-Deoxyadenosine (R06895, EC 1.3.98.3). Catalysed by oxygen-independent coproporphyrinogen III oxidase: hemW (K8O88_00120).
